Organism: Mus musculus (translated from human by orthology)
Evidence: text mining, prediction, high-throughput screens or automatic expansion of pathway diagrams; not curated as such by hand

Text-mined or predicted regulation:
- Transcription factors without a cited paper, each regulates transcription of [this gene product]: Cebpa, Ets1, Hnf4a [PAZAR, DoRothEA confidence D]

Target: Gm867
Identifier: A0A1W2P7T4